Organism: Sus scrofa

Inferred computationally, by protein orthology, from the curated human pathway; names of forms and residue numbers follow that pathway's proteins.

Steps in order:

Step 1: SLC26A1,2 cotransport SO4(2-), anion from extracellular region to cytosol
Reaction: SLC26A1,2 cargo [cytosol] + SO4(2-) [extracellular region] => SO4(2-) [cytosol] + SLC26A1,2 cargo [extracellular region]
Enzyme or catalyst: SLC26A1,2 [plasma membrane], sulfate transmembrane transporter activity
Where:
  SLC26A1,2 cargo = any of Cl-, HCO3-, oxalate, thiosulfate
  HCO3- = hydrogencarbonate
  SO4(2-) = sulfate
  SLC26A1,2 = any of SLC26A1, SLC26A2
PMID: 12759755, 11241838, 23506885, 12713736, 8300633, 7923357
Follows, from another pathway: Na+-driven Cl-/HCO3- exchanger transport
Leads to: step 3
Leads on, in another pathway, to: Na+-driven Cl-/HCO3- exchanger transport

Step 2: SLC26A11 imports SO4(2-) and H+ into cytosol
Reaction: SO4(2-) [extracellular region] + H+ [extracellular region] => H+ [cytosol] + SO4(2-) [cytosol]
Enzyme or catalyst: SLC26A11 [plasma membrane], sulfate transmembrane transporter activity
PMID: 12626430
Leads to: step 3

Step 3: Activation of inorganic sulfate forms APS
Reaction: H+ + SO4(2-) + ATP => PPi + APS
Location: cytosol
Enzyme or catalyst: PAPSS1,2, sulfate adenylyltransferase (ATP) activity (EC 2.7.7.4)
Where:
  APS = 5'-adenylyl sulfate(2-)
  PAPSS1,2 = any of PAPSS1, PAPSS2
PMID: 9576487, 9668121, 9771708
Leads to: step 4
Leads on, in another pathway, to: PPA1 hydrolyzes pyrophosphate to orthophosphate

Step 4: adenylyl sulfate (APS) + ATP => PAPS + ADP
Reaction: ATP + APS => ADP + H+ + PAPS
Location: cytosol
Enzyme or catalyst: PAPSS1,2, adenylylsulfate kinase activity (EC 2.7.1.25)
Where:
  PAPS = 3'-phosphonato-5'-adenylyl sulfate(4-)
PMID: 9576487, 9668121, 9771708
Leads to: step 5
Leads on, in another pathway, to: SULTs transfer (SO4)2- group to PREG; SULT1A1 dimer sulfonates NHABP; 3,3'-diiodothyronine + PAPS => 3,3'-diiodothyronine 4-sulfate + PAP; lithocholate + PAPS => lithocholate sulfate + PAP; 3,5,3'-triiodothyronine + PAPS => 3,5,3'-triiodothyronine 4-sulfate + PAP; SULTs transfer (SO4)2- group to 27HCHOL; SULT1A1 dimer sulfonates PARA to PARA-SO4; dehydroepiandrosterone (DHEA) + PAPS => DHEA sulfate + PAP; N-hydroxy-2-acetylaminofluorene + PAPS => 2-acetylaminofluorene-N-sulfate + PAP; estrone + PAPS => estrone 3-sulfate + PAP; taurolithocholate + PAPS => taurolithocholate sulfate + PAP; beta-estradiol + PAPS => beta-estradiol 3-sulfate + PAP; Phenol can form a sulfate conjugate; SULT1A3,4 dimers sulfate DA to DAOS; cholesterol + PAPS => cholesterol sulfate + PAP; p-nitrophenol + PAPS => p-nitrophenol sulfate + PAP

Step 5: SLC35B2,3 exchange cytosolic PAPS with Golgi PAP
Reaction: PAPS [cytosol] + PAP [Golgi lumen] => PAP [cytosol] + PAPS [Golgi lumen]
Enzyme or catalyst: PAPST1,2 [Golgi membrane], 3'-phosphoadenosine 5'-phosphosulfate transmembrane transporter activity
Where:
  PAP = adenosine 3',5'-bismonophosphate(4-)
  PAPST1,2 = any of SLC35B2, SLC35B3
PMID: 35325049, 12716889, 16492677, 8619989
Leads on, in another pathway, to: HS2ST1 trimer sulfates IdoA at C2 in heparan sulfate; NDST1-4 can sulfate a glucosamine residue in heparan to form heparan sulfate (HS); CHST15 transfers sulfate to (6-)GalNAc-4-sulfate; Sulfation of GlcNAc residues on Keratan-PG forms KSPG; HS3ST1 sulfates GlcN at C3 in heparan sulfate; HS3ST2-6 sulfate GlcN at C3 in heparan sulfate; TPST1,2 transfer SO4(2-) from PAPS to PODXL2; CHST11,12,13,9 transfer sulfate to (4-)GalNAc; CHST1 transfers sulfate to Gal on keratan chain; Dermatan sulfate can be further sulfated on position 2 of iduronate; Chondroitin can be sulfated on position 6 of GalNAc by CHST3,7; CHST10 sulfates matriglycan chain; CHST14 transfers SO4(2-) to GalNAc in dermatan or DS; HS6STs sulfate GlcN at C6 in heparan sulfate/heparin; CHST4 transfers SO4(2-) from PAPS to Core 2 mucins

Genes (7): PAPSS1, PAPSS2, SLC26A1, SLC26A11, SLC26A2, SLC35B2, SLC35B3

These steps make up the pathway: Transport and metabolism of PAPS
Reactome R-SSC-174362; GO: 3'-phosphoadenosine 5'-phosphosulfate metabolic process (GO:0050427)

Part of: Glycosaminoglycan metabolism

PMID: 9576487, 9668121, 9771708, 13575436